Monobactam biosynthesis - Lentilactobacillus parabuchneri
KEGG pathway lpar00261
Organism: Lentilactobacillus parabuchneri (Prokaryotes > Bacteria > Bacilli > Lentilactobacillus)
The steps and any description are KEGG's general ones. This genome's genes are matched to them by orthology.
Class: Metabolism > Biosynthesis of other secondary metabolites

Monobactams are beta-lactam antibiotics containing a monocyclic beta-lactam nucleus, which is structurally different from penicillin and cephalosporin core structures with another fused ring. This diagram shows biosynthesis of nocardicin A, a naturally occurring monobactam, via the pentapeptide formed by condensation of L-4-hydroxyphenylglycine (L-pHPG), L-arginine and L-serine. Other naturally occurring monobactams are also shown but the biosynthetic pathway is not yet fully characterized. Sulfazecin and other 3-aminomonobactamic acid derivatives are derived from serine or threonine, and tabtoxinine-beta-lactam is a phytotoxin. Aztreonam, a synthetic monobactam originally isolated as SQ 26,180 from Chromobacterium violaceum, is the first clinically used monobactam.

Reactions
  L-Aspartate => 4-Phospho-L-aspartate. ATP + L-Aspartate <=> ADP + 4-Phospho-L-aspartate (R00480, EC 2.7.2.4). Catalysed by aspartate kinase: FAM21731_01095, FAM21731_01422.
  Pyruvate + L-Aspartate 4-semialdehyde => (2S,4S)-4-Hydroxy-2,3,4,5-tetrahydrodipicolinate. L-Aspartate 4-semialdehyde + Pyruvate <=> (2S,4S)-4-Hydroxy-2,3,4,5-tetrahydrodipicolinate + H2O (R10147, EC 4.3.3.7). Catalysed by 4-hydroxy-tetrahydrodipicolinate synthase: FAM21731_01427.
  (2S,4S)-4-Hydroxy-2,3,4,5-tetrahydrodipicolinate => 2,3,4,5-Tetrahydrodipicolinate. 2,3,4,5-Tetrahydrodipicolinate + NAD+ + H2O <=> (2S,4S)-4-Hydroxy-2,3,4,5-tetrahydrodipicolinate + NADH + H+ (R04198, EC 1.17.1.8). Catalysed by 4-hydroxy-tetrahydrodipicolinate reductase: FAM21731_01428.
  (2S,4S)-4-Hydroxy-2,3,4,5-tetrahydrodipicolinate => 2,3,4,5-Tetrahydrodipicolinate. 2,3,4,5-Tetrahydrodipicolinate + NADP+ + H2O <=> (2S,4S)-4-Hydroxy-2,3,4,5-tetrahydrodipicolinate + NADPH + H+ (R04199, EC 1.17.1.8). Catalysed by 4-hydroxy-tetrahydrodipicolinate reductase: FAM21731_01428.

Other genes on the map
  FAM21731_01430: Aspartate-semialdehyde dehydrogenase [K00133; EC 1.2.1.11]
